2-deoxy-D-ribose 1-phosphate degradation in Thermoactinomyces intermedius

Class: Carbohydrate degradation. Proteins placed by automatic annotation (unreviewed entries).

Sub-pathway: D-glyceraldehyde 3-phosphate and acetaldehyde from 2-deoxy-alpha-D-ribose 1-phosphate
Step 2 of 2: deoxyribose-phosphate aldolase (EC 4.1.2.4). Genes: deoC (I8U20_02355, A0A8I1DBA6)
  2-deoxy-D-ribose 5-phosphate = D-glyceraldehyde 3-phosphate + acetaldehyde [RHEA:12821]
